Organism: Marchantia polymorpha
Source: MapMan bin assignment (PLAZA 5.0)

Component (2):
Mapoly0001s0157, Mapoly0075s0067

E2 component Ubc7/13/14 (1):
Mapoly0115s0013

Adaptor component HRD3 (1):
Mapoly0093s0082

Substrate recruitment component OS9 (1):
Mapoly0020s0022

Plant-specific component EBS7 (1):
Mapoly0076s0086

Plant-specific component PAWH (1):
Mapoly0006s0223

MapMan bin: Protein homeostasis > ubiquitin-proteasome system > membrane-associated protein degradation > ER-associated protein degradation (ERAD) > HRD1 E3 ubiquitin ligase complex
Identifier: 19.2.4.2.1
Parent bin: Protein homeostasis > ubiquitin-proteasome system > membrane-associated protein degradation > ER-associated protein degradation (ERAD)
Child terms with annotated genes: Protein homeostasis > ubiquitin-proteasome system > membrane-associated protein degradation > ER-associated protein degradation (ERAD) > HRD1 E3 ubiquitin ligase complex > E3 ubiquitin ligase component HRD1 (2); Protein homeostasis > ubiquitin-proteasome system > membrane-associated protein degradation > ER-associated protein degradation (ERAD) > HRD1 E3 ubiquitin ligase complex > E2 ubiquitin-conjugating component Ubc7/13/14 (1); Protein homeostasis > ubiquitin-proteasome system > membrane-associated protein degradation > ER-associated protein degradation (ERAD) > HRD1 E3 ubiquitin ligase complex > adaptor protein component HRD3 (1); Protein homeostasis > ubiquitin-proteasome system > membrane-associated protein degradation > ER-associated protein degradation (ERAD) > HRD1 E3 ubiquitin ligase complex > substrate recruitment component OS9 (1); Protein homeostasis > ubiquitin-proteasome system > membrane-associated protein degradation > ER-associated protein degradation (ERAD) > HRD1 E3 ubiquitin ligase complex > associated plant-specific component EBS7 (1); Protein homeostasis > ubiquitin-proteasome system > membrane-associated protein degradation > ER-associated protein degradation (ERAD) > HRD1 E3 ubiquitin ligase complex > associated plant-specific component PAWH (1)
